A KEGG organism pathway
Organism: Natronomonas pharaonis (Prokaryotes > Archaea > Methanobacteriota > Natronomonas)
Genes are placed on KEGG's reference pathway by orthology. The organism may not use every step.

[Interactions and regulation (reference wiring, genes placed by orthology)]
* Orthophosphate is linked to the complex of pstB1/pstB2 + pstA1/pstA2 + pstC1/pstC2 + pstS1/pstS2 (relation type not given).
* Molybdate/Tungstate is linked to the complex of abc13a + abc13p + abc13s (relation type not given).
* Tungstate is linked to the complex of tupC + tupB + tupA (relation type not given).
* Orthophosphoric monoester is linked to the complex of phnC1/phnC2 + phnE1/phnE3/phnE2 + phnD1/phnD2 (relation type not given).
* Fe3+ is linked to the complex of abc24a + abc03p + abc03s (relation type not given).
* Heme is linked to the complex of ccmA + ccmB + ccmC (relation type not given).
* L-Valine/L-Leucine/L-Isoleucine is linked to the complex of livF5 group (livF5, livF3, livF4, livF1, livF2) + livG5 group (livG5, livG3, livG4, livG1, livG2) + livM5 group (livM5, livM3, livM4, livM1, livM2) + livH5 group (livH5, livH3, livH4, livH1, livH2) + livJ3 group (livJ3, livJ4, livJ6, livJ2) (relation type not given).
* Urea is linked to the complex of urtE + urtD + urtC + urtB + urtA (relation type not given).
* Zinc cation is linked to the complex of znuC1/znuC2 + znuB1/znuB2 + znuA1/znuA2 (relation type not given).
* Biotin is linked to the complex of bioN + bioM + bioY (relation type not given).
* Biotin is linked to bioY (relation type not given).

[Genes]
* livG5 (NP_0168A): branched-chain amino acid transport system ATP-binding protein [K01995]
* livG3 (NP_1470A): branched-chain amino acid transport system ATP-binding protein [K01995]
* livG4 (NP_3430A): branched-chain amino acid transport system ATP-binding protein [K01995]
* livG1 (NP_4136A): branched-chain amino acid transport system ATP-binding protein [K01995]
* livG2 (NP_6196A): branched-chain amino acid transport system ATP-binding protein [K01995]
* livF5 (NP_0166A): branched-chain amino acid transport system ATP-binding protein [K01996]
* livF3 (NP_1472A): branched-chain amino acid transport system ATP-binding protein [K01996]
* livF4 (NP_3432A): branched-chain amino acid transport system ATP-binding protein [K01996]
* livF1 (NP_4138A): branched-chain amino acid transport system ATP-binding protein [K01996]
* livF2 (NP_6198A): branched-chain amino acid transport system ATP-binding protein [K01996]
* livH5 (NP_0172A): branched-chain amino acid transport system permease protein [K01997]
* livH3 (NP_1466A): branched-chain amino acid transport system permease protein [K01997]
* livH4 (NP_3426A): branched-chain amino acid transport system permease protein [K01997]
* livH1 (NP_4132A): branched-chain amino acid transport system permease protein [K01997]
* livH2 (NP_6192A): branched-chain amino acid transport system permease protein [K01997]
* livM5 (NP_0170A): branched-chain amino acid transport system permease protein [K01998]
* livM3 (NP_1468A): branched-chain amino acid transport system permease protein [K01998]
* livM4 (NP_3428A): branched-chain amino acid transport system permease protein [K01998]
* livM1 (NP_4134A): branched-chain amino acid transport system permease protein [K01998]
* livM2 (NP_6194A): branched-chain amino acid transport system permease protein [K01998]
* livJ3 (NP_1464A): branched-chain amino acid transport system substrate-binding protein [K01999]
* livJ4 (NP_3424A): branched-chain amino acid transport system substrate-binding protein [K01999]
* livJ6 (NP_4238A): branched-chain amino acid transport system substrate-binding protein [K01999]
* livJ2 (NP_6190A): branched-chain amino acid transport system substrate-binding protein [K01999]
* abc24a (NP_3648A): iron(III) transport system ATP-binding protein [K02010; EC 7.2.2.7]
* abc03p (NP_5004A): iron(III) transport system permease protein [K02011]
* abc03s (NP_5000A): iron(III) transport system substrate-binding protein [K02012]
* pstB1 (NP_1984A): phosphate transport system ATP-binding protein [K02036; EC 7.3.2.1]
* pstB2 (NP_6098A): phosphate transport system ATP-binding protein [K02036; EC 7.3.2.1]
* pstC1 (NP_1980A): phosphate transport system permease protein [K02037]
* pstC2 (NP_6102A): phosphate transport system permease protein [K02037]
* pstA1 (NP_1982A): phosphate transport system permease protein [K02038]
* pstA2 (NP_6100A): phosphate transport system permease protein [K02038]
* pstS1 (NP_1978A): phosphate transport system substrate-binding protein [K02040]
* pstS2 (NP_6104A): phosphate transport system substrate-binding protein [K02040]
* phnC1 (NP_1750A): phosphonate transport system ATP-binding protein [K02041; EC 7.3.2.2]
* phnC2 (NP_6124A): phosphonate transport system ATP-binding protein [K02041; EC 7.3.2.2]
* phnE1 (NP_1752A): phosphonate transport system permease protein [K02042]
* phnE3 (NP_6120A): phosphonate transport system permease protein [K02042]
* phnE2 (NP_6122A): phosphonate transport system permease protein [K02042]
* phnD1 (NP_1748A): phosphonate transport system substrate-binding protein [K02044]
* phnD2 (NP_6126A): phosphonate transport system substrate-binding protein [K02044]
* ccmA (NP_2038A): heme exporter protein A [K02193; EC 7.6.2.5]
* ccmB (NP_2036A): heme exporter protein B [K02194]
* ccmC (NP_2048A): heme exporter protein C [K02195]
* bioY (NP_1394A): biotin transport system substrate-specific component [K03523]
* tupA (NP_3040A): tungstate transport system substrate-binding protein [K05772]
* tupB (NP_3042A): tungstate transport system permease protein [K05773]
* tupC (NP_3044A): tungstate transport system ATP-binding protein [K06857; EC 7.3.2.6]
* znuA1 (NP_2862A): zinc transport system substrate-binding protein [K09815]
* znuA2 (NP_4728A): zinc transport system substrate-binding protein [K09815]
* znuB1 (NP_2866A): zinc transport system permease protein [K09816]
* znuB2 (NP_4732A): zinc transport system permease protein [K09816]
* znuC1 (NP_2864A): zinc transport system ATP-binding protein [K09817; EC 7.2.2.20]
* znuC2 (NP_4730A): zinc transport system ATP-binding protein [K09817; EC 7.2.2.20]
* urtA (NP_2004A): urea transport system substrate-binding protein [K11959]
* urtB (NP_2002A): urea transport system permease protein [K11960]
* urtC (NP_2000A): urea transport system permease protein [K11961]
* urtD (NP_1998A): urea transport system ATP-binding protein [K11962]
* urtE (NP_1996A): urea transport system ATP-binding protein [K11963]
* abc13s (NP_3928A): molybdate/tungstate transport system substrate-binding protein [K15495]
* abc13p (NP_3930A): molybdate/tungstate transport system permease protein [K15496]
* abc13a (NP_3932A): molybdate/tungstate transport system ATP-binding protein [K15497; EC 7.3.2.5, 7.3.2.6]
* bioN (NP_1398A): biotin transport system permease protein [K16783]
* bioM (NP_1396A): biotin transport system ATP-binding protein [K16784; EC 7.6.2.-]
* nosY1 (NP_3920A): Cu-processing system permease protein [K19341]
* nosY2 (NP_3926A): Cu-processing system permease protein [K19341]

This pathway is ABC transporters - Natronomonas pharaonis.
KEGG pathway nph02010
Class: Environmental Information Processing > Membrane transport
